MapMan bin: Photosynthesis > photophosphorylation > photosystem II > assembly > assembly factor (TerC)
Species: Eragrostis curvula
Database: MapMan bin assignment (PLAZA 5.0)
Identifier: 1.1.1.3.17
Parent bin: Photosynthesis > photophosphorylation > photosystem II > assembly

Genes assigned to this bin (1):
- EJB05_34197
